Pathway: Olfactory transduction - Neomonachus schauinslandi (Hawaiian monk seal) (part 2 of 2)
KEGG pathway nsu04740
Organism: Neomonachus schauinslandi (Hawaiian monk seal) (Eukaryotes > Animals > Mammals > Carnivora)
The steps and any description are KEGG's general ones. This genome's genes are matched to them by orthology.

[Genes]
* 110576492: LOW QUALITY PROTEIN: olfactory receptor 51B2-like [K04257]
* 110576493: LOW QUALITY PROTEIN: olfactory receptor 51I1-like [K04257]
* 110576496: LOW QUALITY PROTEIN: olfactory receptor 52H1 [K04257]
* 110576499: LOW QUALITY PROTEIN: olfactory receptor 52D1-like [K04257]
* 110576500: LOW QUALITY PROTEIN: olfactory receptor 56A3-like [K04257]
* 110576502: LOW QUALITY PROTEIN: olfactory receptor 56A4-like [K04257]
* 110576504: LOW QUALITY PROTEIN: olfactory receptor 56A1-like [K04257]
* 110576506: olfactory receptor 52L1-like [K04257]
* 110576509: olfactory receptor 688-like [K04257]
* 110576510: olfactory receptor 52B2 [K04257]
* 110576532: LOW QUALITY PROTEIN: olfactory receptor 6-like [K04257]
* 110576533: olfactory receptor 226 [K04257]
* 110576534: olfactory receptor 10A5 isoform X1 [K04257]
* 110576535: olfactory receptor 10A4 [K04257]
* 110576536: olfactory receptor 2D2 [K04257]
* 110576539: olfactory receptor 2D3 [K04257]
* 110576547: LOW QUALITY PROTEIN: olfactory receptor 481-like [K04257]
* 110576551: LOW QUALITY PROTEIN: olfactory receptor 502 [K04257]
* 110576552: olfactory receptor 10A3-like [K04257]
* 110576553: olfactory receptor 10A3 [K04257]
* 110577417: LOW QUALITY PROTEIN: olfactory receptor 9K2-like [K04257]
* 110577418: LOW QUALITY PROTEIN: olfactory receptor 12-like [K04257]
* 110577419: olfactory receptor 10C1 [K04257]
* 110577470: olfactory receptor 9K2-like [K04257]
* 110577471: olfactory receptor 9K2-like [K04257]
* 110577472: olfactory receptor 6C4-like [K04257]
* 110577473: olfactory receptor 6C6-like [K04257]
* 110577474: olfactory receptor 6C3-like [K04257]
* 110577475: olfactory receptor 6C1 [K04257]
* 110577476: olfactory receptor 6C3-like [K04257]
* 110577479: olfactory receptor 6C3 isoform X1 [K04257]
* 110577480: LOW QUALITY PROTEIN: olfactory receptor 6C1 [K04257]
* 110577481: olfactory receptor 6C3-like [K04257]
* 110577482: olfactory receptor 6C75 [K04257]
* 110577483: olfactory receptor 6C76-like [K04257]
* 110577485: olfactory receptor 6C76 [K04257]
* 110577486: LOW QUALITY PROTEIN: olfactory receptor 6C2-like [K04257]
* 110577561: LOW QUALITY PROTEIN: olfactory receptor 14K1-like [K04257]
* 110577710: olfactory receptor 1A1-like [K04257]
* 110577784: LOW QUALITY PROTEIN: olfactory receptor 6C70-like [K04257]
* 110577785: olfactory receptor 6C2-like [K04257]
* 110577798: olfactory receptor 6C2-like [K04257]
* 110577799: olfactory receptor 6C4 [K04257]
* 110577840: olfactory receptor 10P1 [K04257]
* 110577855: putative olfactory receptor 8G3 pseudogene [K04257]
* 110578432: LOW QUALITY PROTEIN: olfactory receptor 5AC1-like [K04257]
* 110578433: LOW QUALITY PROTEIN: olfactory receptor 5K3-like [K04257]
* 110578447: olfactory receptor 5AC1-like [K04257]
* 110578449: LOW QUALITY PROTEIN: olfactory receptor 5H2-like [K04257]
* 110578481: olfactory receptor 5V1-like [K04257]
* 110578792: LOW QUALITY PROTEIN: olfactory receptor 287-like [K04257]
* 110579314: olfactory receptor 2AK2-like [K04257]
* 110579498: olfactory receptor 2W1 [K04257]
* 110579777: olfactory receptor 6M1-like [K04257]
* 110579989: LOW QUALITY PROTEIN: olfactory receptor 6F1 [K04257]
* 110580231: olfactory receptor 14A16-like [K04257]
* 110580235: olfactory receptor 2G2-like [K04257]
* 110580238: olfactory receptor 2B11 [K04257]
* 110580240: LOW QUALITY PROTEIN: putative olfactory receptor 2B8 [K04257]
* 110580241: olfactory receptor 14A16-like [K04257]
* 110580243: olfactory receptor 13G1 [K04257]
* 110580245: olfactory receptor 2G2-like [K04257]
* 110580249: olfactory receptor 2C3 [K04257]
* 110580250: putative olfactory receptor 2W6 [K04257]
* 110580257: olfactory receptor 6F1-like [K04257]
* 110580282: LOW QUALITY PROTEIN: olfactory receptor 2V2-like [K04257]
* 110580601: LOW QUALITY PROTEIN: olfactory receptor 11A1-like [K04257]
* 110581167: olfactory receptor 2T29-like [K04257]
* 110581168: olfactory receptor 2T11 [K04257]
* 110581171: LOW QUALITY PROTEIN: olfactory receptor 2T1-like [K04257]
* 110581174: LOW QUALITY PROTEIN: olfactory receptor 2W3-like [K04257]
* 110581175: olfactory receptor 2T33-like [K04257]
* 110581176: olfactory receptor 2M4-like [K04257]
* 110581184: olfactory receptor 2T33-like [K04257]
* 110581185: olfactory receptor 2AK2-like [K04257]
* 110581189: olfactory receptor 2M5-like [K04257]
* 110581192: LOW QUALITY PROTEIN: olfactory receptor 2L2-like [K04257]
* 110581193: LOW QUALITY PROTEIN: olfactory receptor 2M3-like [K04257]
* 110581196: olfactory receptor 2T6-like [K04257]
* 110581197: olfactory receptor 2G6 [K04257]
* 110581198: olfactory receptor 2T1-like [K04257]
* 110581203: olfactory receptor 56-like [K04257]
* 110581204: olfactory receptor 56-like [K04257]
* 110581205: olfactory receptor 1D2-like [K04257]
* 110581208: olfactory receptor 1F1-like [K04257]
* 110581211: olfactory receptor 11L1 [K04257]
* 110581511: olfactory receptor 2S2-like [K04257]
* 110581512: olfactory receptor 13C7-like [K04257]
* 110581513: olfactory receptor 13C7-like [K04257]
* 110581516: olfactory receptor 13C7 [K04257]
* 110581597: olfactory receptor 1L6 [K04257]
* 110581603: olfactory receptor 13C8 isoform X1 [K04257]
* 110581612: olfactory receptor 13C2 isoform X2 [K04257]
* 110581614: olfactory receptor 13C7-like [K04257]
* 110581619: LOW QUALITY PROTEIN: olfactory receptor 13D1 [K04257]
* 110581630: olfactory receptor 13C4 [K04257]
* 110581664: olfactory receptor 1G1-like [K04257]
* 110581665: olfactory receptor 1G1-like [K04257]
* 110581668: LOW QUALITY PROTEIN: olfactory receptor 1L3-like [K04257]
* 110581669: olfactory receptor 1B1 [K04257]
* 110581670: LOW QUALITY PROTEIN: olfactory receptor 50-like [K04257]
* 110581671: LOW QUALITY PROTEIN: olfactory receptor 1Q1-like [K04257]
* 110581673: olfactory receptor 1E5-like [K04257]
* 110581674: LOW QUALITY PROTEIN: olfactory receptor 1J1-like [K04257]
* 110581675: LOW QUALITY PROTEIN: olfactory receptor 50-like [K04257]
* 110581676: olfactory receptor 1J4-like [K04257]
* 110581679: olfactory receptor 1J4-like [K04257]
* 110581681: olfactory receptor 1L8-like [K04257]
* 110581682: olfactory receptor 1L1-like [K04257]
* 110581708: olfactory receptor 13F1-like [K04257]
* 110581711: olfactory receptor 13C3 [K04257]
* 110581712: LOW QUALITY PROTEIN: olfactory receptor 13F1 [K04257]
* 110581732: olfactory receptor 13C7-like [K04257]
* 110581788: LOW QUALITY PROTEIN: olfactory receptor 2K2 [K04257]
* 110581805: olfactory receptor 1J2 [K04257]
* 110582333: olfactory receptor 14A16-like [K04257]
* 110582351: olfactory receptor 1C1 [K04257]
* 110582374: olfactory receptor 14A16-like [K04257]
* 110582389: olfactory receptor 2AK2-like [K04257]
* 110582798: LOW QUALITY PROTEIN: olfactory receptor 2A1/2A42 [K04257]
* 110582807: olfactory receptor 6V1-like [K04257]
* 110582808: olfactory receptor 6V1 [K04257]
* 110582850: olfactory receptor 2A25-like [K04257]
* 110582860: LOW QUALITY PROTEIN: putative olfactory receptor 9A1 [K04257]
* 110582901: olfactory receptor 13-like [K04257]
* 110582909: LOW QUALITY PROTEIN: olfactory receptor 2A5 [K04257]
* 110582934: olfactory receptor-like protein OLF3 [K04257]
* 110582939: olfactory receptor-like protein OLF3 [K04257]
* 110582949: olfactory receptor 10AC1-like [K04257]
* 110582951: olfactory receptor 6B1 [K04257]
* 110583032: olfactory receptor 1G1-like [K04257]
* 110583658: olfactory receptor 10H4-like [K04257]
* 110585220: LOW QUALITY PROTEIN: olfactory receptor 4K15-like [K04257]
* 110585291: olfactory receptor 11H6-like [K04257]
* 110585299: olfactory receptor 11G2-like [K04257]
* 110585301: olfactory receptor 4F6-like [K04257]
* 110585302: LOW QUALITY PROTEIN: olfactory receptor 4K14-like [K04257]
* 110585304: olfactory receptor 4F3/4F16/4F29-like [K04257]
* 110585306: olfactory receptor 4F15 [K04257]
* 110585307: olfactory receptor 4F3/4F16/4F29-like [K04257]
* 110585308: olfactory receptor 4F3/4F16/4F29-like [K04257]
* 110585310: olfactory receptor 4F3/4F16/4F29-like [K04257]
* 110585312: olfactory receptor 11H7-like [K04257]
* 110585327: olfactory receptor 4F3/4F16/4F29 [K04257]
* 110585331: olfactory receptor 4K3-like [K04257]
* 110585340: olfactory receptor 4K2 [K04257]
* 110585349: olfactory receptor 4F6-like [K04257]
* 110585357: olfactory receptor 4E1 [K04257]
* 110585358: olfactory receptor 1509 [K04257]
* 110585359: olfactory receptor 4N2 [K04257]
* 110585369: LOW QUALITY PROTEIN: olfactory receptor 4K3-like [K04257]
* 110585370: LOW QUALITY PROTEIN: olfactory receptor 4F6-like [K04257]
* 110585372: olfactory receptor 4N5 [K04257]
* 110585374: olfactory receptor 4N4C [K04257]
* 110585382: LOW QUALITY PROTEIN: olfactory receptor 10G3 [K04257]
* 110585442: olfactory receptor 6S1 [K04257]
* 110585450: olfactory receptor 49 [K04257]
* 110585457: olfactory receptor 5AU1 [K04257]
* 110585509: LOW QUALITY PROTEIN: olfactory receptor 10G2 [K04257]
* 110585519: olfactory receptor 11H4 [K04257]
* 110585521: LOW QUALITY PROTEIN: olfactory receptor 11G2-like [K04257]
* 110585522: olfactory receptor 11H2-like [K04257]
* 110585524: olfactory receptor 11H6-like [K04257]
* 110585525: olfactory receptor 11H12-like [K04257]
* 110585526: LOW QUALITY PROTEIN: olfactory receptor 4Q3-like [K04257]
* 110585527: olfactory receptor 4S2-like [K04257]
* 110585528: olfactory receptor 4K2-like [K04257]
* 110585529: olfactory receptor 4K13-like [K04257]
* 110585532: olfactory receptor 11H6-like [K04257]
* 110585533: olfactory receptor 4K13 [K04257]
* 110585535: olfactory receptor 4K13-like [K04257]
* 110585536: LOW QUALITY PROTEIN: olfactory receptor 4L1-like [K04257]
* 110585537: olfactory receptor 4K13-like [K04257]
* 110585538: LOW QUALITY PROTEIN: olfactory receptor 4K3-like [K04257]
* 110585541: olfactory receptor 4F15-like [K04257]
* 110585542: LOW QUALITY PROTEIN: olfactory receptor 4F6-like [K04257]
* 110585544: olfactory receptor 4F6-like [K04257]
* 110585548: olfactory receptor 4F3/4F16/4F29-like [K04257]
* 110586070: olfactory receptor 8B3-like [K04257]
* 110586072: LOW QUALITY PROTEIN: olfactory receptor 8B3-like [K04257]
* 110586074: olfactory receptor 143-like [K04257]
* 110586075: LOW QUALITY PROTEIN: olfactory receptor 8B4 [K04257]
* 110586170: olfactory receptor 8B3-like [K04257]
* 110586185: LOW QUALITY PROTEIN: olfactory receptor 143-like [K04257]
* 110586188: olfactory receptor 145 [K04257]
* 110586208: olfactory receptor 8B3-like [K04257]
* 110586215: olfactory receptor 8B3 [K04257]
* 110586228: LOW QUALITY PROTEIN: olfactory receptor 8B3-like [K04257]
* 110586269: olfactory receptor 8A1 [K04257]
* 110586304: olfactory receptor 10G9 [K04257]
* 110586313: LOW QUALITY PROTEIN: olfactory receptor 10G7-like [K04257]
* 110586317: olfactory receptor 8D4 [K04257]
* 110586320: olfactory receptor 4D5 [K04257]
* 110586345: LOW QUALITY PROTEIN: olfactory receptor 6M1 [K04257]
* 110586362: LOW QUALITY PROTEIN: olfactory receptor 6X1 [K04257]
* 110586427: olfactory receptor 6T1 [K04257]
* 110586429: LOW QUALITY PROTEIN: olfactory receptor 10S1 [K04257]
* 110586430: olfactory receptor 10G6 [K04257]
* 110586431: olfactory receptor 149-like [K04257]
* 110586432: putative olfactory receptor 8G3 pseudogene [K04257]
* 110586433: olfactory receptor 8D2-like [K04257]
* 110586434: LOW QUALITY PROTEIN: olfactory receptor 8D2 [K04257]
* 110586435: LOW QUALITY PROTEIN: olfactory receptor 8B8-like [K04257]
* 110586760: olfactory receptor 2H1 [K04257]
* 110586868: LOW QUALITY PROTEIN: olfactory receptor 2B6-like [K04257]
* 110586869: olfactory receptor 2W3-like [K04257]
* 110586870: olfactory receptor 2B2 isoform X1 [K04257]
* 110586876: olfactory receptor 1F12-like [K04257]
* 110586962: olfactory receptor 2B11-like [K04257]
* 110586964: olfactory receptor 2W1-like [K04257]
* 110586965: olfactory receptor 2J3 [K04257]
* 110587810: olfactory receptor 1F1 [K04257]
* 110587811: LOW QUALITY PROTEIN: olfactory receptor 1F1-like [K04257]
* 110589444: LOW QUALITY PROTEIN: olfactory receptor 6C75-like [K04257]
* 110589626: olfactory receptor 13A1 [K04257]
* 110589638: olfactory receptor 49-like [K04257]
* 110589651: olfactory receptor 6C75-like [K04257]
* 110593035: LOW QUALITY PROTEIN: olfactory receptor 1P1-like [K04257]
* 110593062: LOW QUALITY PROTEIN: olfactory receptor 3A2-like [K04257]
* 110593104: olfactory receptor-like protein DTMT [K04257]
* 110593144: olfactory receptor 4D2-like [K04257]
* 110593150: olfactory receptor 1A1 [K04257]
* 110593194: olfactory receptor-like protein DTMT [K04257]
* 110593195: olfactory receptor 1D2 [K04257]
* 110593196: olfactory receptor 3A1-like [K04257]
* 110593197: LOW QUALITY PROTEIN: olfactory receptor 139-like [K04257]
* 110593205: olfactory receptor 1A1-like [K04257]
* 110593414: olfactory receptor 2AT4 [K04257]
* 110593428: LOW QUALITY PROTEIN: olfactory receptor 52B4-like [K04257]
* 110593452: LOW QUALITY PROTEIN: olfactory receptor 52K1-like [K04257]
* 110593457: olfactory receptor 52M1-like [K04257]
* 110593458: olfactory receptor 52M1-like [K04257]
* 110593474: putative olfactory receptor 52P1 [K04257]
* 110593478: olfactory receptor 51G2-like [K04257]
* 110593568: olfactory receptor 8S1-like [K04257]
* 110593569: LOW QUALITY PROTEIN: olfactory receptor 8S1-like [K04257]
* 110593570: olfactory receptor 8S1-like [K04257]
* 110593571: LOW QUALITY PROTEIN: olfactory receptor 8S1-like [K04257]
* 110593574: olfactory receptor 8S1-like [K04257]
* 110593575: olfactory receptor 8S1-like [K04257]
* 110593577: LOW QUALITY PROTEIN: olfactory receptor 10AD1-like [K04257]
* 110593578: olfactory receptor 10AD1-like [K04257]
* 110593618: LOW QUALITY PROTEIN: olfactory receptor 8S1-like [K04257]
* 110593627: olfactory receptor 8S1-like [K04257]
* 110593638: olfactory receptor 8S1-like [K04257]
* 110593800: olfactory receptor 24 [K04257]
* 110593801: olfactory receptor 7D2 [K04257]
* 110593802: olfactory receptor 7D4-like [K04257]
* 110593804: olfactory receptor 7D4-like [K04257]
* 110593805: olfactory receptor 7G2-like isoform X1 [K04257]
* 110593807: LOW QUALITY PROTEIN: olfactory receptor 7E24-like [K04257]
* 110593873: putative gustatory receptor clone PTE01 [K04257]
* 110593924: olfactory receptor 7D4-like [K04257]
* 110594009: olfactory receptor 18-like [K04257]
* 110594037: LOW QUALITY PROTEIN: olfactory receptor 7G1-like [K04257]
* 110594038: LOW QUALITY PROTEIN: olfactory receptor 7G1-like [K04257]
* 110594039: olfactory receptor 7G2-like [K04257]
* 110594052: LOW QUALITY PROTEIN: olfactory receptor 2Z1 [K04257]
* 123323419: olfactory receptor 1019-like [K04257]
* 123323424: LOW QUALITY PROTEIN: olfactory receptor 1468-like [K04257]
* 123323599: olfactory receptor 2AJ1-like [K04257]
* 123323601: LOW QUALITY PROTEIN: olfactory receptor 2AJ1-like [K04257]
* 123323606: olfactory receptor 2AJ1-like [K04257]
* 123323675: olfactory receptor 2T29-like [K04257]
* 123323790: olfactory receptor 2K2 [K04257]
* 123323835: olfactory receptor 6C75-like [K04257]
* 123323844: olfactory receptor 4D1-like [K04257]
* 123323845: olfactory receptor 4D1-like [K04257]
* 123323848: olfactory receptor 10A2 [K04257]
* 123323875: LOW QUALITY PROTEIN: olfactory receptor 10A5-like [K04257]
* 123323876: olfactory receptor 2T8-like [K04257]
* 123323885: LOW QUALITY PROTEIN: olfactory receptor 2T33-like [K04257]
* 123323901: olfactory receptor 2AJ1-like [K04257]
* 123323907: LOW QUALITY PROTEIN: olfactory receptor 2T33-like [K04257]
* 123323929: olfactory receptor 2AJ1-like [K04257]
* 123323952: olfactory receptor 2T33-like [K04257]
* 123323953: olfactory receptor 2AJ1-like [K04257]
* 123323971: LOW QUALITY PROTEIN: olfactory receptor 2T33-like [K04257]
* 123323980: LOW QUALITY PROTEIN: olfactory receptor 2T33-like [K04257]
* 123323993: olfactory receptor 2AJ1-like [K04257]
* 123324003: LOW QUALITY PROTEIN: olfactory receptor 2T33-like [K04257]
* 123324025: LOW QUALITY PROTEIN: olfactory receptor 2T33-like [K04257]
* 123324028: olfactory receptor 2T33-like [K04257]
* 123324064: olfactory receptor-like protein OLF4 [K04257]
* 123325297: LOW QUALITY PROTEIN: olfactory receptor 2T33-like [K04257]
* 123325300: olfactory receptor 14K1-like [K04257]
* 123325301: olfactory receptor 14A16-like [K04257]
* 123325305: olfactory receptor 2AJ1-like [K04257]
* 123325497: LOW QUALITY PROTEIN: olfactory receptor 2W1-like [K04257]
* 123325498: LOW QUALITY PROTEIN: olfactory receptor 2W1-like [K04257]
* 123325523: LOW QUALITY PROTEIN: olfactory receptor 1361-like [K04257]
* 123325581: olfactory receptor 7A17-like [K04257]
* 123326184: olfactory receptor 8B3-like [K04257]
* 123326190: LOW QUALITY PROTEIN: olfactory receptor 8D1-like [K04257]
* 123326199: LOW QUALITY PROTEIN: olfactory receptor 56A4-like [K04257]
* 123326205: olfactory receptor 5T1-like [K04257]
* 123326208: olfactory receptor 5T1-like [K04257]
* 123326212: LOW QUALITY PROTEIN: putative olfactory receptor 10D4 [K04257]
* 123326216: LOW QUALITY PROTEIN: olfactory receptor 148-like [K04257]
* 123326227: LOW QUALITY PROTEIN: olfactory receptor 52A5-like [K04257]
* 123326233: LOW QUALITY PROTEIN: putative olfactory receptor 10D3 [K04257]
* 123326387: olfactory receptor 2F1-like [K04257]
* 123326388: olfactory receptor-like protein OLF3 [K04257]
* 123326501: LOW QUALITY PROTEIN: olfactory receptor 13D1-like [K04257]
* PRKACB (110580659): cAMP-dependent protein kinase catalytic subunit beta [K04345; EC 2.7.11.11]
* PRKACA (110594123): cAMP-dependent protein kinase catalytic subunit alpha isoform X1 [K04345; EC 2.7.11.11]
* ARRB2 (110584511): LOW QUALITY PROTEIN: beta-arrestin-2 [K04439]
* ARRB1 (110593352): beta-arrestin-1 [K04439]
* CAMK2D (110575536): calcium/calmodulin-dependent protein kinase type II subunit delta isoform X4 [K04515; EC 2.7.11.17]
* CAMK2A (110586778): calcium/calmodulin-dependent protein kinase type II subunit alpha [K04515; EC 2.7.11.17]
* CAMK2G (110589302): calcium/calmodulin-dependent protein kinase type II subunit gamma isoform X1 [K04515; EC 2.7.11.17]
* CAMK2B (110592665): calcium/calmodulin-dependent protein kinase type II subunit beta [K04515; EC 2.7.11.17]
* GNB1 (110575102): guanine nucleotide-binding protein G(I)/G(S)/G(T) subunit beta-1 [K04536]
* GNG7 (110593950): guanine nucleotide-binding protein G(I)/G(S)/G(O) subunit gamma-7 [K04543]
* 110588033: guanine nucleotide-binding protein G(I)/G(S)/G(O) subunit gamma-13 [K04547]
* 123323680: guanine nucleotide-binding protein G(I)/G(S)/G(O) subunit gamma-13 [K04547]
* GNAL (110574339): guanine nucleotide-binding protein G(olf) subunit alpha [K04633]
* CNGA2 (110574703): cyclic nucleotide-gated olfactory channel [K04949]
* CNGA3 (110590451): cyclic nucleotide-gated cation channel alpha-3 [K04950]
* CNGA4 (110576513): cyclic nucleotide-gated cation channel alpha-4 [K04951]
* CNGB1 (110593114): cyclic nucleotide-gated cation channel beta-1 [K04952]
* SLC8A3 (110571421): solute carrier family 8 (sodium/calcium exchanger) [K05849]
* SLC8A2 (110572811): solute carrier family 8 (sodium/calcium exchanger) [K05849]
* SLC8A1 (110587544): solute carrier family 8 (sodium/calcium exchanger) [K05849]
* PRKG1 (110585983): cGMP-dependent protein kinase 1 isoform X1 [K07376; EC 2.7.11.12]
* ADCY3 (110587205): adenylate cyclase type 3 isoform X1 [K08043; EC 4.6.1.1]
* GUCY2D (110584667): retinal guanylyl cyclase 1 [K12321; EC 4.6.1.2]
* 110593412: guanylate cyclase D-like [K12321; EC 4.6.1.2]
* SLC24A4 (110571518): solute carrier family 24 (sodium/potassium/calcium exchanger), member 4 [K13752]
* PDE1B (110577466): calcium/calmodulin-dependent 3',5'-cyclic nucleotide phosphodiesterase 1B [K13755; EC 3.1.4.17]
* PDE1C (110579944): calcium/calmodulin-dependent 3',5'-cyclic nucleotide phosphodiesterase 1C [K13755; EC 3.1.4.17]
* PDE1A (110591896): calcium/calmodulin-dependent 3',5'-cyclic nucleotide phosphodiesterase 1A isoform X1 [K13755; EC 3.1.4.17]
* RGS2 (110577363): regulator of G-protein signaling 2 [K18154]
* PDE2A (110593344): cGMP-dependent 3',5'-cyclic phosphodiesterase [K18283; EC 3.1.4.17]
* PRKG2 (110591456): cGMP-dependent protein kinase 2 [K19477; EC 2.7.11.12]
* ANO2 (110580931): anoctamin-2 isoform X3 [K19497]
* NCALD (110578893): neurocalcin-delta [K19695]
